One subsystem of 2490855.3 (emmamglass/ProbioticsAndWomensHealth), a genome-scale metabolic model of Lachnoanaerobaculum gingivalis: 12 reactions and 13 genes.
The model file names no subsystems; reactions are grouped by the subsystem or pathway that their identifiers have in BiGG, VMH, KEGG or MetaCyc, so a group may be only a fragment of its pathway.
Gene identifiers with a prefix, such as lua:D4A81_06025, appear to be sequence matches in KEGG and can belong to other species.

- 2-C-methyl-D-erythritol4-phosphate + NADP <=> 1-deoxy-D-xylulose5-phosphate + NADPH + H+ in the cytosol. 1-Deoxy-D-xylulose-5-phosphate isomeroreductase (EC 1.1.1.267), encoded by lua:D4A81_06025.
- 2-C-methyl-D-erythritol2-4-cyclodiphosphate + 2 Reducedferredoxin + 2 H+ <=> 2 Oxidizedferredoxin + H2O + 1-Hydroxy-2-methyl-2-butenyl 4-diphosphate in the cytosol. (E)-4-hydroxy-3-methylbut-2-en-1-yl-diphosphate:oxidized ferredoxin (EC 1.17.7.1), encoded by lua:D4A81_06035.
- NADH + 1-Hydroxy-2-methyl-2-butenyl 4-diphosphate + H+ => DMAPP + H2O + NAD in the cytosol. (E)-4-hydroxy-3-methylbut-2-en-1-yl diphosphate reductase (EC 1.17.1.2), encoded by lua:D4A81_08120 or mtho:MOTHE_c13140 or piv:NCTC13079_00754 or sth:STH1670.
- Isopentenyldiphosphate + DMAPP => PPi + H+ + Geranyldiphosphate in the cytosol. (2E,6E)-farnesyl diphosphate synthetase (EC 2.5.1.1), encoded by lua:D4A81_08210.
- Geranyldiphosphate + Isopentenyldiphosphate => PPi + H+ + Farnesyldiphosphate in the cytosol. (2E,6E)-farnesyl diphosphate synthase (EC 2.5.1.10), encoded by lua:D4A81_08210.
- Farnesyldiphosphate + 4 Isopentenyldiphosphate => all-trans-Heptaprenyl diphosphate + 4 PPi + 4 H+ in the cytosol. Heppp Synthase (EC 2.5.1.30), encoded by lua:D4A81_06805 or lpil:LIP_3428.
- Isopentenyldiphosphate + Farnesyldiphosphate => Geranylgeranyl diphosphate + PPi + H+ in the cytosol. Trans,Trans-Farnesyl-Diphosphate:Isopentenyl-Diphosphate Farnesyltranstransferase (EC 2.5.1.29), encoded by lua:D4A81_08210.
- Isopentenyldiphosphate <=> DMAPP in the cytosol. Isopentenylpyrophosphate Isomerase (EC 5.3.3.2), encoded by pob:LPB03_05795.
- NADPH + H+ + 1-Hydroxy-2-methyl-2-butenyl 4-diphosphate => NADP + Isopentenyldiphosphate + H2O in the cytosol. (E)-4-hydroxy-3-methylbut-2-en-1-yl diphosphate reductase (EC 1.17.1.2), encoded by lua:D4A81_08120 or mtho:MOTHE_c13140 or piv:NCTC13079_00754 or sth:STH1670.
- trans,trans,cis-Geranylgeranyl diphosphate + 7 Isopentenyldiphosphate => 7 PPi + 7 H+ + Bactoprenyl diphosphate in the cytosol. Di-Trans,Poly-Cis-Decaprenyl-Diphosphate:Isopentenyl-Diphosphate (EC 2.5.1.31), encoded by lua:D4A81_06015.
- 4--cytidine5-diphospho-2-C-methyl-D-erythritol + ATP <=> 2-phospho-4--cytidine5-diphospho-2-C-methyl-D-erythritol + ADP + H+ in the cytosol. Cdp-Me Kinase (EC 2.7.1.148), encoded by lua:D4A81_12330.
- CMP + 2-C-methyl-D-erythritol2-4-cyclodiphosphate => 2-phospho-4--cytidine5-diphospho-2-C-methyl-D-erythritol in the cytosol. 2-C-methyl-D-erythritol 2,4-cyclodiphosphate synthase (EC 4.6.1.12), encoded by lua:D4A81_03300.

Subsystem: Terpenoid backbone biosynthesis